Organism: Homo sapiens

Components:
1. MAGEA3 (Melanoma-associated antigen 3, UniProt P43357)
2. MAGEA6 (Melanoma-associated antigen 6, UniProt P43360)
3. BPTF (Nucleosome-remodeling factor subunit BPTF, UniProt Q12830)
4. BACC1 (BPTF-associated chromatin complex component 1, UniProt Q8IXM2)
5. HMGXB4 (HMG domain-containing protein 4, UniProt Q9UGU5)

hu.MAP: huMAP3_10593.1
Evidence: machine learning method evidence used in automatic assertion (ECO:0008004)

Complex: Predicted complex BACC1-BPTF-HMGXB4-MAGEA3 and others
Complex Portal accession: CPX-19004